Organism: Tarenaya hassleriana
Source: MapMan bin assignment (PLAZA 5.0)

Genes assigned to this bin (1):
- THA.LOC104798811

MapMan bin: Protein homeostasis > ubiquitin-proteasome system > membrane-associated protein degradation > ER-associated protein degradation (ERAD) > substrate processing > ubiquitin-binding adaptor (UFD3)
Identifier: 19.2.4.2.3.2
Parent bin: Protein homeostasis > ubiquitin-proteasome system > membrane-associated protein degradation > ER-associated protein degradation (ERAD) > substrate processing
